# Chromatin organisation > post-translational histone modification > histone lysine methylation > class-IV histone methyltransferase (ATXR)

Organism: Solanum tuberosum
Source: MapMan bin assignment (PLAZA 5.0)

Genes assigned to this bin (2):
- LOC102584749 (probable Histone-lysine N-methyltransferase ATXR5)
- PGSC0003DMG400018520

Identifier: 12.3.3.5
Parent bin: Chromatin organisation > post-translational histone modification > histone lysine methylation
